Organism: Grantiella picta. Proteins placed by automatic annotation (unreviewed entries).

Member: glycine hydroxymethyltransferase (EC 2.1.2.1). Genes: Shmt1 (GRAPIC_R10484, A0A7K6DYL3)
  (6R)-5,10-methylene-5,6,7,8-tetrahydrofolate + glycine + H2O = (6S)-5,6,7,8-tetrahydrofolate + L-serine [RHEA:15481]
Member: methylenetetrahydrofolate reductase (NADPH) (EC 1.5.1.53); methylenetetrahydrofolate reductase [NAD(P)H] (EC 1.5.1.20). Genes: Mthfr (GRAPIC_R13547, A0A7K6DXA6)
  (6S)-5-methyl-5,6,7,8-tetrahydrofolate + NADP(+) = (6R)-5,10-methylene-5,6,7,8-tetrahydrofolate + NADPH + H(+) [RHEA:19817]
Member: methenyltetrahydrofolate cyclohydrolase (EC 3.5.4.9); formate--tetrahydrofolate ligase (EC 6.3.4.3). Genes: Mthfd1 (GRAPIC_R13812, A0A7K6ECX2)
  (6R)-5,10-methenyltetrahydrofolate + H2O = (6R)-10-formyltetrahydrofolate + H(+) [RHEA:23700]
  (6S)-5,6,7,8-tetrahydrofolate + formate + ATP = (6R)-10-formyltetrahydrofolate + ADP + phosphate [RHEA:20221]
Other members. Genes: Shmt2 (GRAPIC_R02855, A0A7K6ETT8), Mthfd1l (GRAPIC_R01821, A0A7K6EUM2)

Pathway: tetrahydrofolate interconversion (one-carbon metabolism) in Grantiella picta.
